Carbon fixation pathways in prokaryotes - Pantoea vagans C9-1
KEGG pathway pva00720
Organism: Pantoea vagans C9-1 (Prokaryotes > Bacteria > Enterobacteria > Pantoea)
The steps and any description are KEGG's general ones. This genome's genes are matched to them by orthology.
Class: Metabolism > Energy metabolism

## Phosphate acetyltransferase-acetate kinase pathway, acetyl-CoA => acetate (module M00579, complete in this genome)
1. Acetyl-CoA <=> Acetyl phosphate. Acetyl-CoA + Orthophosphate <=> CoA + Acetyl phosphate (R00230, EC 2.3.1.8). Catalysed by phosphate acetyltransferase: pta (Pvag_2114).
2. Acetyl phosphate <=> Acetate. ATP + Acetate <=> ADP + Acetyl phosphate (R00315, EC 2.7.2.1). Catalysed by acetate kinase: ackA (Pvag_2113).

## Reductive citrate cycle (Arnon-Buchanan cycle) (module M00173, partly present)
1. Acetyl-CoA => Pyruvate. Reaction R01196 or R10866. No gene is listed for this step.
2. Pyruvate => Phosphoenolpyruvate. ATP + Pyruvate + H2O <=> AMP + Phosphoenolpyruvate + Orthophosphate (R00199, EC 2.7.9.2). Catalysed by pyruvate, water dikinase: ppsA (Pvag_1150).
3. Phosphoenolpyruvate => Oxaloacetate. Orthophosphate + Oxaloacetate <=> H2O + Phosphoenolpyruvate + CO2 (R00345, EC 4.1.1.31). Catalysed by phosphoenolpyruvate carboxylase: ppc (Pvag_3136).
4. Oxaloacetate => (S)-Malate. (S)-Malate + NAD+ <=> Oxaloacetate + NADH + H+ (R00342, EC 1.1.1.37). Catalysed by malate dehydrogenase: mdh (Pvag_2806).
5. (S)-Malate <=> Fumarate. (S)-Malate <=> Fumarate + H2O (R01082, EC 4.2.1.2). Catalysed by fumarate hydratase, class I: fumB (Pvag_pPag30228); fumarate hydratase, class II: fumC (Pvag_1259).
6. Fumarate <=> Succinate. Quinone + Succinate <=> Hydroquinone + Fumarate (R02164, EC 1.3.5.1). Catalysed by succinate dehydrogenase flavoprotein subunit: sdhA (Pvag_0546); succinate dehydrogenase iron-sulfur subunit: sdhB (Pvag_0547); succinate dehydrogenase cytochrome b subunit: sdhC (Pvag_0544); succinate dehydrogenase membrane anchor subunit: sdhD (Pvag_0545). Alternatively: Succinate + NAD+ <=> Fumarate + NADH + H+ (R00402, EC 1.3.1.6). Catalysed by fumarate reductase (NADH): Pvag_pPag30231.
7. Succinate => Succinyl-CoA. ATP + Succinate + CoA <=> ADP + Orthophosphate + Succinyl-CoA (R00405, EC 6.2.1.5). Catalysed by succinyl-CoA synthetase alpha subunit: sucD (Pvag_0551); succinyl-CoA synthetase beta subunit: sucC (Pvag_0550).
8. Succinyl-CoA => 2-Oxoglutarate. Reaction R01197. No gene is listed for this step.
9. 2-Oxoglutarate => Isocitrate. Isocitrate + NADP+ <=> 2-Oxoglutarate + CO2 + NADPH + H+ (R00267, EC 1.1.1.42). Catalysed by isocitrate dehydrogenase: icdA (Pvag_0940).
10. Isocitrate => cis-Aconitate. Isocitrate <=> cis-Aconitate + H2O (R01900, EC 4.2.1.3). Catalysed by aconitate hydratase 2 / 2-methylisocitrate dehydratase: acnB (Pvag_0154); aconitate hydratase A / 2-methylisocitrate dehydratase: acnA (Pvag_1492).
11. cis-Aconitate => Citrate. Citrate <=> cis-Aconitate + H2O (R01325, EC 4.2.1.3). Catalysed by aconitate hydratase 2 / 2-methylisocitrate dehydratase: acnB; aconitate hydratase A / 2-methylisocitrate dehydratase: acnA.
12. Citrate => (3S)-Citryl-CoA. Reaction R01322. No gene is listed for this step.
13. (3S)-Citryl-CoA => Oxaloacetate + Acetyl-CoA. Reaction R00354. No gene is listed for this step.

## Further reactions
  Acetyl-CoA => Malonyl-CoA. ATP + Acetyl-CoA + HCO3- <=> ADP + Orthophosphate + Malonyl-CoA (R00742, EC 6.4.1.2). Catalysed by acetyl-CoA carboxylase, biotin carboxylase subunit: accC (Pvag_2831); acetyl-CoA carboxylase carboxyl transferase subunit alpha: accA (Pvag_0218); acetyl-CoA carboxylase carboxyl transferase subunit beta: accD (Pvag_2126); acetyl-CoA carboxylase biotin carboxyl carrier protein: accB (Pvag_2830).
  10-Formyltetrahydrofolate => 5,10-Methenyltetrahydrofolate. 5,10-Methenyltetrahydrofolate + H2O <=> 10-Formyltetrahydrofolate + H+ (R01655, EC 3.5.4.9). Catalysed by methylenetetrahydrofolate dehydrogenase (NADP+) / methenyltetrahydrofolate cyclohydrolase: folD (Pvag_0441).
  5,10-Methenyltetrahydrofolate => 5,10-Methylenetetrahydrofolate. 5,10-Methylenetetrahydrofolate + NADP+ <=> 5,10-Methenyltetrahydrofolate + NADPH (R01220, EC 1.5.1.5). Catalysed by methylenetetrahydrofolate dehydrogenase (NADP+) / methenyltetrahydrofolate cyclohydrolase: folD.
  5,10-Methylenetetrahydrofolate => 5-Methyltetrahydrofolate. 5-Methyltetrahydrofolate + NAD+ <=> 5,10-Methylenetetrahydrofolate + NADH + H+ (R07168, EC 1.5.1.54). Catalysed by methylenetetrahydrofolate reductase (NADH): metF (Pvag_3137).
  Acetate => Acetyl-CoA. ATP + Acetate + CoA <=> AMP + Diphosphate + Acetyl-CoA (R00235, EC 6.2.1.1). Catalysed by acetyl-CoA synthetase: acs (Pvag_3549).

## Modules complete in this genome
  Phosphate acetyltransferase-acetate kinase pathway, acetyl-CoA => acetate (M00579)
